L-lysine biosynthesis via AAA pathway in Flavobacterium sufflavum

Class: Amino-acid biosynthesis. Proteins placed by automatic annotation (unreviewed entries).

Sub-pathway: L-lysine from L-alpha-aminoadipate (fungal route)
Step 3 of 3: saccharopine dehydrogenase (NAD(+), L-lysine-forming) (EC 1.5.1.7). Genes: EOD40_16785 (A0A3S2X8S3)
  L-saccharopine + NAD(+) + H2O = L-lysine + 2-oxoglutarate + NADH + H(+) [RHEA:12440]
